Phytoene biosynthesis in Corynebacterium lactis RW2-5

Class: Carotenoid biosynthesis. Proteins placed by automatic annotation (unreviewed entries).

Other members. Genes: CLAC_07950 (A0A0K2H1R4)
